A KEGG organism pathway
Organism: Gordonia mangrovi (Prokaryotes > Bacteria > Actinomycetota > Gordonia)
Genes are placed on KEGG's reference pathway by orthology. The organism may not use every step.

## Reaction sequence 1
1. Acetyl-CoA + Oxaloacetate <=> Citrate. Citrate + CoA <=> Acetyl-CoA + H2O + Oxaloacetate (R00351, EC 2.3.3.1). Catalysed by citrate synthase: NWF22_17065, NWF22_17105.
2. Citrate <=> Isocitrate. Citrate <=> cis-Aconitate + H2O (R01325, EC 4.2.1.3). Catalysed by aconitate hydratase A / 2-methylisocitrate dehydratase: NWF22_11490, NWF22_22100. Then: Isocitrate <=> cis-Aconitate + H2O (R01900, EC 4.2.1.3). Catalysed by aconitate hydratase A / 2-methylisocitrate dehydratase: NWF22_11490, NWF22_22100. Alternatively: Citrate <=> Isocitrate (R01324, EC 4.2.1.3). Catalysed by aconitate hydratase A / 2-methylisocitrate dehydratase: NWF22_11490, NWF22_22100.
3. Isocitrate => 2-Oxoglutarate. Isocitrate + NADP+ <=> Oxalosuccinate + NADPH + H+ (R01899, EC 1.1.1.42). Catalysed by isocitrate dehydrogenase: NWF22_22710. Then: Oxalosuccinate <=> 2-Oxoglutarate + CO2 (R00268, EC 1.1.1.42). Catalysed by isocitrate dehydrogenase: NWF22_22710. Alternatively: Isocitrate + NADP+ <=> 2-Oxoglutarate + CO2 + NADPH + H+ (R00267, EC 1.1.1.42). Catalysed by isocitrate dehydrogenase: NWF22_22710.
4. 2-Oxoglutarate + Enzyme N6-(lipoyl)lysine => [Dihydrolipoyllysine-residue succinyltransferase] S-succinyldihydrolipoyllysine. 2-Oxoglutarate + Thiamin diphosphate <=> 3-Carboxy-1-hydroxypropyl-ThPP + CO2 (R00621, EC 1.2.4.2). Catalysed by multifunctional 2-oxoglutarate metabolism enzyme: NWF22_19525. Then: 3-Carboxy-1-hydroxypropyl-ThPP + Enzyme N6-(lipoyl)lysine <=> [Dihydrolipoyllysine-residue succinyltransferase] S-succinyldihydrolipoyllysine + Thiamin diphosphate (R03316, EC 1.2.4.2). Catalysed by multifunctional 2-oxoglutarate metabolism enzyme: NWF22_19525. Alternatively: 2-Oxoglutarate + Enzyme N6-(lipoyl)lysine <=> [Dihydrolipoyllysine-residue succinyltransferase] S-succinyldihydrolipoyllysine + CO2 (R01700, EC 1.2.4.2). Catalysed by multifunctional 2-oxoglutarate metabolism enzyme: NWF22_19525.
5. [Dihydrolipoyllysine-residue succinyltransferase] S-succinyldihydrolipoyllysine <=> Succinyl-CoA + Enzyme N6-(dihydrolipoyl)lysine. Succinyl-CoA + Enzyme N6-(dihydrolipoyl)lysine <=> CoA + [Dihydrolipoyllysine-residue succinyltransferase] S-succinyldihydrolipoyllysine (R02570, EC 2.3.1.61). Catalysed by multifunctional 2-oxoglutarate metabolism enzyme: NWF22_19525.
6. Enzyme N6-(dihydrolipoyl)lysine <=> Enzyme N6-(lipoyl)lysine. Enzyme N6-(dihydrolipoyl)lysine + NAD+ <=> Enzyme N6-(lipoyl)lysine + NADH + H+ (R07618, EC 1.8.1.4). Catalysed by dihydrolipoyl dehydrogenase: lpdA (NWF22_13900).
7. Succinyl-CoA <=> Succinate. ATP + Succinate + CoA <=> ADP + Orthophosphate + Succinyl-CoA (R00405, EC 6.2.1.5). Catalysed by succinyl-CoA synthetase alpha subunit: sucD (NWF22_17420); succinyl-CoA synthetase beta subunit: sucC (NWF22_17415).
8. Succinate <=> Fumarate. Quinone + Succinate <=> Hydroquinone + Fumarate (R02164, EC 1.3.5.1). Catalysed by succinate dehydrogenase flavoprotein subunit: sdhA (NWF22_19045), NWF22_24080; succinate dehydrogenase iron-sulfur subunit: NWF22_19040, NWF22_24075; succinate dehydrogenase cytochrome b subunit: sdhC (NWF22_19055); succinate dehydrogenase membrane anchor subunit: NWF22_19050.
9. Fumarate <=> (S)-Malate. (S)-Malate <=> Fumarate + H2O (R01082, EC 4.2.1.2). Catalysed by fumarate hydratase, class I: NWF22_18680; fumarate hydratase, class II: NWF22_18670.
10. (S)-Malate => Oxaloacetate. (S)-Malate + NAD+ <=> Oxaloacetate + NADH + H+ (R00342, EC 1.1.1.37). Catalysed by malate dehydrogenase: NWF22_23460. Alternatively: (S)-Malate + Quinone <=> Oxaloacetate + Hydroquinone (R00361, EC 1.1.5.4). Catalysed by malate dehydrogenase (quinone): mqo (NWF22_20735).

## Reaction sequence 2
1. Pyruvate + Thiamin diphosphate => 2-(alpha-Hydroxyethyl)thiamine diphosphate. Pyruvate + Thiamin diphosphate <=> 2-(alpha-Hydroxyethyl)thiamine diphosphate + CO2 (R00014, EC 1.2.4.1). Catalysed by pyruvate dehydrogenase E1 component subunit alpha: pdhA (NWF22_21460); pyruvate dehydrogenase E1 component subunit beta: NWF22_21455; pyruvate dehydrogenase E1 component: aceE (NWF22_00615), NWF22_15715.
2. 2-(alpha-Hydroxyethyl)thiamine diphosphate + Enzyme N6-(lipoyl)lysine <=> [Dihydrolipoyllysine-residue acetyltransferase] S-acetyldihydrolipoyllysine + Thiamin diphosphate (R03270, EC 1.2.4.1). Catalysed by pyruvate dehydrogenase E1 component subunit alpha: pdhA; pyruvate dehydrogenase E1 component subunit beta: NWF22_21455; pyruvate dehydrogenase E1 component: aceE, NWF22_15715.
3. [Dihydrolipoyllysine-residue acetyltransferase] S-acetyldihydrolipoyllysine <=> Acetyl-CoA + Enzyme N6-(dihydrolipoyl)lysine. Acetyl-CoA + Enzyme N6-(dihydrolipoyl)lysine <=> CoA + [Dihydrolipoyllysine-residue acetyltransferase] S-acetyldihydrolipoyllysine (R02569, EC 2.3.1.12). Catalysed by pyruvate dehydrogenase E2 component (dihydrolipoyllysine-residue acetyltransferase): sucB (NWF22_00410).
- Alternative to steps 1-3: Pyruvate => Acetyl-CoA. Pyruvate + CoA + NAD+ <=> Acetyl-CoA + CO2 + NADH + H+ (R00209, EC 1.2.1.104). Catalysed by pyruvate dehydrogenase E1 component subunit alpha: pdhA; pyruvate dehydrogenase E1 component subunit beta: NWF22_21455; pyruvate dehydrogenase E1 component: aceE, NWF22_15715; dihydrolipoyl dehydrogenase: lpdA; pyruvate dehydrogenase E2 component (dihydrolipoyllysine-residue acetyltransferase): sucB.
4. Enzyme N6-(dihydrolipoyl)lysine <=> Enzyme N6-(lipoyl)lysine. Reaction R07618 (lpdA), as in step 6 of reaction sequence 1.

## Further reactions
- Oxaloacetate => Phosphoenolpyruvate. GTP + Oxaloacetate <=> GDP + Phosphoenolpyruvate + CO2 (R00431, EC 4.1.1.32). Catalysed by phosphoenolpyruvate carboxykinase (GTP): NWF22_12850.
- Oxaloacetate => Phosphoenolpyruvate. ITP + Oxaloacetate <=> IDP + Phosphoenolpyruvate + CO2 (R00726, EC 4.1.1.32). Catalysed by phosphoenolpyruvate carboxykinase (GTP): NWF22_12850.
- Pyruvate => Oxaloacetate. ATP + Pyruvate + HCO3- <=> ADP + Orthophosphate + Oxaloacetate (R00344, EC 6.4.1.1). Catalysed by pyruvate carboxylase: NWF22_19205.

Name of this pathway: Citrate cycle (TCA cycle) - Gordonia mangrovi
KEGG pathway gmg00020
Class: Metabolism > Carbohydrate metabolism

The citrate cycle (TCA cycle, Krebs cycle) is an important aerobic pathway for the final steps of the oxidation of carbohydrates and fatty acids. The cycle starts with acetyl-CoA, the activated form of acetate, derived from glycolysis and pyruvate oxidation for carbohydrates and from beta oxidation of fatty acids. The two-carbon acetyl group in acetyl-CoA is transferred to the four-carbon compound of oxaloacetate to form the six-carbon compound of citrate. In a series of reactions two carbons in citrate are oxidized to CO2 and the reaction pathway supplies NADH for use in the oxidative phosphorylation and other metabolic processes. The pathway also supplies important precursor metabolites including 2-oxoglutarate. At the end of the cycle the remaining four-carbon part is transformed back to oxaloacetate. According to the genome sequence data, many organisms seem to lack genes for the full cycle, but contain genes for specific segments.

## Modules complete in this genome
- Citrate cycle, first carbon oxidation, oxaloacetate => 2-oxoglutarate (M00010)
- Citrate cycle, second carbon oxidation, 2-oxoglutarate => oxaloacetate (M00011)
- Gluconeogenesis, oxaloacetate => fructose-6P (M00003)
- Citrate cycle (TCA cycle, Krebs cycle) (M00009)
- Pyruvate oxidation, pyruvate => acetyl-CoA (M00307)
